3-phenylpropanoate degradation in Rhodococcus rhodnii LMG 5362

Class: Aromatic compound metabolism. Proteins placed by automatic annotation (unreviewed entries).

Member: 3-carboxyethylcatechol 2,3-dioxygenase (EC 1.13.11.16). Genes: mhpB (Rrhod_0091, R7WTH5)
  3-(2,3-dihydroxyphenyl)propanoate + O2 = (2Z,4E)-2-hydroxy-6-oxonona-2,4-dienedioate + H(+) [RHEA:23840]
  (2E)-3-(2,3-dihydroxyphenyl)prop-2-enoate + O2 = (2Z,4E,7E)-2-hydroxy-6-oxonona-2,4,7-trienedioate + H(+) [RHEA:25054]
